Vancomycin resistance - Thermodesulfobium acidiphilum
KEGG pathway taci01502
Organism: Thermodesulfobium acidiphilum (Prokaryotes > Bacteria > Thermodesulfobiota > Thermodesulfobium)
Derived from the reference map by orthology, which does not show that the pathway is active here.
Only part of this genome's gene assignments is listed here.
Class: Human Diseases > Drug resistance: antimicrobial

Vancomycin (VCM) is a glycopeptide antibiotic agent that inhibits the synthesis of peptidolgycan in the production of bacterial cell walls. It is active in most Gram-positive bacteria and acts by binding to the D-Ala-D-Ala C-terminus of pentapeptide, thus blocking the addition of subunits to the peptidoglycan backbone. The resistance to VCM was first described among enterococci in the late 1980s in Europe. Subsequently, vancomycin-resistant enteococci (VRE) have been observed in many countries. The genes encoding resistance are carried on plasmids that can tranfer themselves from cell to cell and on tranponsons that can jump from plamids to the chromosome. Up to now, at least six resistance operon types are characterized, namely VanA, VanB, VanC, VanD, VanE and VanG. The VanA and VanB operons are detected on plasmids or in the chromosome, whereas the rest are found in the chromosome. In addition, Streptomyces, which is non-pathogenic, non-glycopeptide-producing actinomycete, also shows high-level resistance to VCM. In Streptomyces, novel genes (vanK and vanJ) are characterized with no counterparts found in the resistance clusters of pathogenic bacteria. The expression of vancomycin resistance pathway is induced by the VanS-VanR two component system, and D-Ala-D-Lac or D-Ala-D-Ser dipsipeptides are formed in place of D-Ala-D-Ala dipeptide. Thus, VCM cannot bind to pentadepsipeptide[D-Lac] or pentadepsipeptide[D-Ser]. The D-Ala-D-Lac variation shows high levels of resistance to VCM, especially in VanA type, wheras the D-Ala-D-Ser variation shows low levels of resistance. The modified pepidoglycan can interact with cross-linking enzymes (PBPs), thus cell wall is successfully formed.

## Genes
TDSAC_0629: Phospho-N-acetylmuramoyl-pentapeptide-transferas e [K01000; EC 2.7.8.13]
TDSAC_0232: alanine racemase [K01775; EC 5.1.1.1]
TDSAC_0635: D-alanine--D-alanine ligase [K01921; EC 6.3.2.4]
TDSAC_0628: UDP-N-acetylmuramoyl-tripeptide--D-alanyl-D-alan ine ligase [K01929; EC 6.3.2.10]
TDSAC_0632: UDP-N-acetylglucosamine-N-acetylmuramylpentapept ide N-acetylglucosamine transferase [K02563; EC 2.4.1.227]
